# Glycolysis / Gluconeogenesis - Streptomyces poriferorum
KEGG pathway spof00010
Organism: Streptomyces poriferorum (Prokaryotes > Bacteria > Actinomycetota > Streptomyces)
Projected from a reference pathway through KEGG orthologs, so not all of it need apply to this organism.
Class: Metabolism > Carbohydrate metabolism

Glycolysis (Embden-Meyerhof pathway), glucose => pyruvate (module M00001, complete in this genome)
Step 1: alpha-D-Glucose => alpha-D-Glucose 6-phosphate. ATP + alpha-D-Glucose <=> ADP + alpha-D-Glucose 6-phosphate (R01786, EC 2.7.1.2). Catalysed by glucokinase: P8A21_03220, P8A21_10200, P8A21_18185, P8A21_21960, P8A21_31795, P8A21_32680. Alternatively: Polyphosphate + alpha-D-Glucose <=> Polyphosphate + alpha-D-Glucose 6-phosphate (R02189, EC 2.7.1.63). Catalysed by polyphosphate glucokinase: P8A21_25895.
Step 2: alpha-D-Glucose 6-phosphate <=> D-Fructose 6-phosphate (R13199, EC 5.3.1.9). Catalysed by glucose-6-phosphate isomerase: pgi (P8A21_09115).
Step 3: D-Fructose 6-phosphate => D-Fructose 1,6-bisphosphate. ATP + D-Fructose 6-phosphate <=> ADP + D-Fructose 1,6-bisphosphate (R00756, EC 2.7.1.11). Catalysed by ATP-dependent phosphofructokinase / diphosphate-dependent phosphofructokinase: P8A21_04610, P8A21_10165, P8A21_27735.
Step 4: D-Fructose 1,6-bisphosphate <=> Glycerone phosphate + D-Glyceraldehyde 3-phosphate (R01068, EC 4.1.2.13). Catalysed by fructose-bisphosphate aldolase, class II: fbaA (P8A21_18430), P8A21_21945.
Step 5: Glycerone phosphate <=> D-Glyceraldehyde 3-phosphate. D-Glyceraldehyde 3-phosphate <=> Glycerone phosphate (R01015, EC 5.3.1.1). Catalysed by triosephosphate isomerase (TIM): tpiA (P8A21_09130).
Step 6: D-Glyceraldehyde 3-phosphate <=> 3-Phospho-D-glyceroyl phosphate. D-Glyceraldehyde 3-phosphate + Orthophosphate + NAD+ <=> 3-Phospho-D-glyceroyl phosphate + NADH + H+ (R01061, EC 1.2.1.12). Catalysed by glyceraldehyde 3-phosphate dehydrogenase (phosphorylating): gap (P8A21_09140), P8A21_35695, gap (P8A21_37245).
Step 7: 3-Phospho-D-glyceroyl phosphate <=> 3-Phospho-D-glycerate. ATP + 3-Phospho-D-glycerate <=> ADP + 3-Phospho-D-glyceroyl phosphate (R01512, EC 2.7.2.3). Catalysed by phosphoglycerate kinase: P8A21_09135.
Step 8: 3-Phospho-D-glycerate <=> 2-Phospho-D-glycerate. 2-Phospho-D-glycerate <=> 3-Phospho-D-glycerate (R01518, EC 5.4.2.11). Catalysed by 2,3-bisphosphoglycerate-dependent phosphoglycerate mutase: P8A21_21735.
Step 9: 2-Phospho-D-glycerate <=> Phosphoenolpyruvate. 2-Phospho-D-glycerate <=> Phosphoenolpyruvate + H2O (R00658, EC 4.2.1.11). Catalysed by enolase 1/2/3: eno (P8A21_15280).
Step 10: Phosphoenolpyruvate => Pyruvate. ATP + Pyruvate <=> ADP + Phosphoenolpyruvate (R00200, EC 2.7.1.40). Catalysed by pyruvate kinase: pyk (P8A21_09485), pyk (P8A21_27720).

Gluconeogenesis, oxaloacetate => fructose-6P (module M00003, complete in this genome)
Step 1: Oxaloacetate => Phosphoenolpyruvate. GTP + Oxaloacetate <=> GDP + Phosphoenolpyruvate + CO2 (R00431, EC 4.1.1.32). Catalysed by phosphoenolpyruvate carboxykinase (GTP): P8A21_25340. Alternatively: ITP + Oxaloacetate <=> IDP + Phosphoenolpyruvate + CO2 (R00726, EC 4.1.1.32). Catalysed by phosphoenolpyruvate carboxykinase (GTP): P8A21_25340.
Step 2: Phosphoenolpyruvate <=> 2-Phospho-D-glycerate. Reaction R00658 (eno), as in step 9 of module M00001.
Step 3: 2-Phospho-D-glycerate <=> 3-Phospho-D-glycerate. Reaction R01518 (P8A21_21735), as in step 8 of module M00001.
Step 4: 3-Phospho-D-glycerate <=> 3-Phospho-D-glyceroyl phosphate. Reaction R01512 (P8A21_09135), as in step 7 of module M00001.
Step 5: 3-Phospho-D-glyceroyl phosphate <=> D-Glyceraldehyde 3-phosphate. Reaction R01061 (gap, P8A21_35695), as in step 6 of module M00001.
Step 6: D-Glyceraldehyde 3-phosphate <=> Glycerone phosphate. Reaction R01015 (tpiA), as in step 5 of module M00001.
Step 7: Glycerone phosphate + D-Glyceraldehyde 3-phosphate <=> D-Fructose 1,6-bisphosphate. Reaction R01068 (fbaA, P8A21_21945), as in step 4 of module M00001.
Step 8: D-Fructose 1,6-bisphosphate => D-Fructose 6-phosphate. D-Fructose 1,6-bisphosphate + H2O <=> D-Fructose 6-phosphate + Orthophosphate (R00762, EC 3.1.3.11). Catalysed by fructose-1,6-bisphosphatase II: glpX (P8A21_25860).

Pyruvate oxidation, pyruvate => acetyl-CoA (module M00307, complete in this genome)
Step 1: Pyruvate + Thiamin diphosphate => 2-(alpha-Hydroxyethyl)thiamine diphosphate. Pyruvate + Thiamin diphosphate <=> 2-(alpha-Hydroxyethyl)thiamine diphosphate + CO2 (R00014, EC 1.2.4.1). Catalysed by pyruvate dehydrogenase E1 component: aceE (P8A21_10465), aceE (P8A21_11730).
Step 2: 2-(alpha-Hydroxyethyl)thiamine diphosphate + Enzyme N6-(lipoyl)lysine <=> [Dihydrolipoyllysine-residue acetyltransferase] S-acetyldihydrolipoyllysine + Thiamin diphosphate (R03270, EC 1.2.4.1). Catalysed by pyruvate dehydrogenase E1 component: aceE.
Step 3: [Dihydrolipoyllysine-residue acetyltransferase] S-acetyldihydrolipoyllysine <=> Acetyl-CoA + Enzyme N6-(dihydrolipoyl)lysine. Acetyl-CoA + Enzyme N6-(dihydrolipoyl)lysine <=> CoA + [Dihydrolipoyllysine-residue acetyltransferase] S-acetyldihydrolipoyllysine (R02569, EC 2.3.1.12). Catalysed by pyruvate dehydrogenase E2 component (dihydrolipoyllysine-residue acetyltransferase): sucB (P8A21_10455).
  Alternative to steps 1-3: Pyruvate => Acetyl-CoA. Pyruvate + CoA + NAD+ <=> Acetyl-CoA + CO2 + NADH + H+ (R00209, EC 1.2.1.104). Catalysed by pyruvate dehydrogenase E1 component: aceE; dihydrolipoyl dehydrogenase: lpdA (P8A21_10450); pyruvate dehydrogenase E2 component (dihydrolipoyllysine-residue acetyltransferase): sucB. Alternatively: 2 Reduced ferredoxin + Acetyl-CoA + CO2 + 2 H+ <=> 2 Oxidized ferredoxin + Pyruvate + CoA (R01196, EC 1.2.7.11). Catalysed by 2-oxoglutarate/2-oxoacid ferredoxin oxidoreductase subunit alpha: P8A21_23530; 2-oxoglutarate/2-oxoacid ferredoxin oxidoreductase subunit beta: P8A21_23525.
Step 4: Enzyme N6-(dihydrolipoyl)lysine <=> Enzyme N6-(lipoyl)lysine. Enzyme N6-(dihydrolipoyl)lysine + NAD+ <=> Enzyme N6-(lipoyl)lysine + NADH + H+ (R07618, EC 1.8.1.4). Catalysed by dihydrolipoyl dehydrogenase: lpdA.

Further reactions
  alpha-D-Glucose <=> beta-D-Glucose (R01602, EC 5.1.3.3). Catalysed by aldose 1-epimerase: P8A21_03355, P8A21_11865, P8A21_18440, P8A21_36645, P8A21_38345.
  beta-D-Glucose => beta-D-Glucose 6-phosphate. ATP + beta-D-Glucose <=> ADP + beta-D-Glucose 6-phosphate (R01600, EC 2.7.1.2). Catalysed by glucokinase: P8A21_03220, P8A21_10200, P8A21_18185, P8A21_21960, P8A21_31795, P8A21_32680.
  beta-D-Glucose => beta-D-Glucose 6-phosphate. Polyphosphate + beta-D-Glucose <=> Polyphosphate + beta-D-Glucose 6-phosphate (R02187, EC 2.7.1.63). Catalysed by polyphosphate glucokinase: P8A21_25895.
  alpha-D-Glucose 6-phosphate <=> beta-D-Glucose 6-phosphate (R02739, EC 5.3.1.9). Catalysed by glucose-6-phosphate isomerase: pgi.
  alpha-D-Glucose 6-phosphate <=> beta-D-Fructose 6-phosphate (R02740, EC 5.3.1.9). Catalysed by glucose-6-phosphate isomerase: pgi.
  D-Fructose 6-phosphate <=> D-Fructose 1,6-bisphosphate. Diphosphate + D-Fructose 6-phosphate <=> Orthophosphate + D-Fructose 1,6-bisphosphate (R00764, EC 2.7.1.90). Catalysed by ATP-dependent phosphofructokinase / diphosphate-dependent phosphofructokinase: P8A21_04610, P8A21_10165, P8A21_27735.
  Pyruvate <=> Phosphoenolpyruvate. ATP + Pyruvate + H2O <=> AMP + Phosphoenolpyruvate + Orthophosphate (R00199, EC 2.7.9.2). Catalysed by pyruvate, water dikinase: P8A21_02725.
  Pyruvate <=> Phosphoenolpyruvate. ATP + Pyruvate + Orthophosphate <=> AMP + Phosphoenolpyruvate + Diphosphate (R00206, EC 2.7.9.1). Catalysed by pyruvate, orthophosphate dikinase: ppdK (P8A21_12115).
  Acetyl-CoA => Acetate. ATP + Acetate + CoA <=> ADP + Acetyl-CoA + Orthophosphate (R00229, EC 6.2.1.13). Catalysed by acetate---CoA ligase (ADP-forming): P8A21_22940.
  Acetate => Acetyl-CoA. ATP + Acetate + CoA <=> AMP + Diphosphate + Acetyl-CoA (R00235, EC 6.2.1.1). Catalysed by acetyl-CoA synthetase: acs (P8A21_18045), P8A21_32290.
  Acetaldehyde <=> Acetate. Acetaldehyde + NAD+ + H2O <=> Acetate + NADH + H+ (R00710, EC 1.2.1.3). Catalysed by aldehyde dehydrogenase (NAD+): P8A21_04680, P8A21_06305, P8A21_07820, P8A21_11400, P8A21_17835, P8A21_25085.
  Acetaldehyde <=> Acetate. Acetaldehyde + NADP+ + H2O <=> Acetate + NADPH + H+ (R00711, EC 1.2.1.-). Catalysed by aldehyde dehydrogenase: P8A21_02275.
  Ethanol <=> Acetaldehyde. Ethanol + NADP+ <=> Acetaldehyde + NADPH + H+ (R00746, EC 1.1.1.2). Catalysed by alcohol dehydrogenase (NADP+): P8A21_00645.
  Ethanol <=> Acetaldehyde. Ethanol + NAD+ <=> Acetaldehyde + NADH + H+ (R00754, EC 1.1.1.1). Catalysed by S-(hydroxymethyl)glutathione dehydrogenase / alcohol dehydrogenase: P8A21_07815, P8A21_11190; alcohol dehydrogenase, propanol-preferring: P8A21_01555.
  D-Glucose 1-phosphate <=> alpha-D-Glucose 6-phosphate (R00959, EC 5.4.2.2). Catalysed by phosphoglucomutase: pgm (P8A21_01750).
  D-Glucose => alpha-D-Glucose 6-phosphate. Protein N(pi)-phospho-L-histidine + D-Glucose <=> Protein histidine + alpha-D-Glucose 6-phosphate (R02738, EC 2.7.1.199). Catalysed by sugar PTS system EIIA component: P8A21_05815.
  Salicin => Salicin 6-phosphate. Protein N(pi)-phospho-L-histidine + Salicin <=> Protein histidine + Salicin 6-phosphate (R04394, EC 2.7.1.-). Catalysed by sugar PTS system EIIA component: P8A21_05815.
  Salicin 6-phosphate => beta-D-Glucose 6-phosphate. Salicin 6-phosphate + H2O <=> Salicyl alcohol + beta-D-Glucose 6-phosphate (R05134, EC 3.2.1.86). Catalysed by 6-phospho-beta-glucosidase: P8A21_12865, P8A21_34825.
  Arbutin => Arbutin 6-phosphate. Protein N(pi)-phospho-L-histidine + Arbutin <=> Protein histidine + Arbutin 6-phosphate (R05132, EC 2.7.1.-). Catalysed by sugar PTS system EIIA component: P8A21_05815.
  Arbutin 6-phosphate => beta-D-Glucose 6-phosphate. Arbutin 6-phosphate + H2O <=> Hydroquinone + beta-D-Glucose 6-phosphate (R05133, EC 3.2.1.86). Catalysed by 6-phospho-beta-glucosidase: P8A21_12865, P8A21_34825.

Modules complete in this genome
  Glycolysis, core module involving three-carbon compounds (M00002)
  Gluconeogenesis, oxaloacetate => fructose-6P (M00003)
  Glycolysis (Embden-Meyerhof pathway), glucose => pyruvate (M00001)
  Pyruvate oxidation, pyruvate => acetyl-CoA (M00307)
